One subsystem of Gut microbiome atlas model msp_0485, a genome-scale metabolic model of unclassified Bacteroides (metagenomic species pangenome msp_0485): 8 reactions.
The model file names no subsystems; reactions are grouped by the subsystem or pathway that their identifiers have in BiGG, VMH, KEGG or MetaCyc, so a group may be only a fragment of its pathway.

1. ATP:D-glucose 6-phosphotransferase, EC 2.7.1.1, 2.7.1.2
   ATP + D-Glucose → ADP + D-glucose-6-phosphate  (cytosol)

2. 1D-myo-inositol-3-phosphate lyase (isomerizing), EC 5.5.1.4
   D-glucose-6-phosphate ⇌ Inositol 3-phosphate  (cytosol)

3. 1D-myo-Inositol 3-phosphate phosphahydrolase, EC 3.1.3.25
   H2O + Inositol 3-phosphate → Phosphate + H+ + L-Inositol  (cytosol)

4. myo-Inositol:NAD+ 2-oxidoreductase, EC 1.1.1.18
   NADH + H+ + 2-Inosose → NAD + L-Inositol  (cytosol)

5. dTTP:alpha-D-glucose-1-phosphate thymidylyltransferase, EC 2.7.7.24, 2.7.7.33
   Glucose-1-phosphate + TTP ⇌ PPi + dTDPglucose  (cytosol)

6. dTDPglucose 4,6-hydro-lyase, EC 4.2.1.46
   dTDPglucose → H2O + dTDP-4-oxo-6-deoxy-D-glucose  (cytosol)

7. dTDP-4-dehydro-6-deoxy-D-glucose 3,5-epimerase, EC 5.1.3.13
   dTDP-4-oxo-6-deoxy-D-glucose ⇌ dTDP-4-oxo-L-rhamnose  (cytosol)

8. dTDP-6-deoxy-L-mannose:NADP+ 4-oxidoreductase, EC 1.1.1.133
   NADPH + H+ + dTDP-4-oxo-L-rhamnose → NADP + dTDP-rhamnose  (cytosol)

Subsystem: Streptomycin biosynthesis